Pathway: TGF-beta signaling pathway - Tympanuchus pallidicinctus (lesser prairie-chicken)
KEGG pathway tpai04350
Organism: Tympanuchus pallidicinctus (lesser prairie-chicken) (Eukaryotes > Animals > Birds > Galliformes)
The steps and any description are KEGG's general ones. This genome's genes are matched to them by orthology.
Class: Environmental Information Processing > Signal transduction

The transforming growth factor-beta (TGF-beta) family members, which include TGF-betas, activins and bone morphogenetic proteins (BMPs), are structurally related secreted cytokines found in species ranging from worms and insects to mammals. A wide spectrum of cellular functions such as proliferation, apoptosis, differentiation and migration are regulated by TGF-beta family members. TGF-beta family member binds to the Type II receptor and recruits Type I, whereby Type II receptor phosphorylates and activates Type I. The Type I receptor, in turn, phosphorylates receptor-activated Smads ( R-Smads: Smad1, Smad2, Smad3, Smad5, and Smad8). Once phosphorylated, R-Smads associate with the co-mediator Smad, Smad4, and the heteromeric complex then translocates into the nucleus. In the nucleus, Smad complexes activate specific genes through cooperative interactions with other DNA-binding and coactivator (or co-repressor) proteins.

## Interactions and regulation (reference wiring, genes placed by orthology)
Fe3+ binds 128082007 [TF].
GREM1/GREM2 inhibits BMP2 group (BMP2, BMP4, BMP5, BMP6, BMP7, GDF5, GDF6, GDF7, AMH, 128077695 [BMP2], 128090101 [BMP2], 128088338 [BMP8]).
NBL1 inhibits BMP2 group.
CHRD inhibits BMP2 group.
NOG/128079067 [NOG] inhibits BMP2 group.
THBS1 inhibits LTBP1.
LTBP1 inhibits TGFB2/TGFB3.
DCN inhibits TGFB2/TGFB3.
FMOD inhibits TGFB2/TGFB3.
FST inhibits INHBA/INHBB/128090507 [INHBC].
INHBA/INHBB/128090507 [INHBC] inhibits TGFB2/TGFB3.

## Genes
CHRD (128081835): chordin isoform X1 [K04657]
128079067: noggin-2-like [K04658]
NOG (128083296): noggin [K04658]
NBL1 (128084997): neuroblastoma suppressor of tumorigenicity 1 isoform X1 [K19558]
GREM1 (128086653): gremlin-1 [K23318]
GREM2 (128089960): gremlin-2 [K23318]
THBS1 (128086613): thrombospondin-1 [K16857]
DCN (128073404): decorin [K04660]
FMOD (128088046): fibromodulin [K08121]
FST (128074415): follistatin isoform X1 [K04661]
BMP2 (128075477): bone morphogenetic protein 2 [K21283]
128077695: bone morphogenetic protein 7-like [K21283]
128090101: bone morphogenetic protein 2-like isoform X1 [K21283]
BMP4 (128087220): bone morphogenetic protein 4 [K04662]
BMP6 (128087911): bone morphogenetic protein 6 [K16620]
INHBB (128077330): inhibin beta [K22687]
128082007: ovotransferrin [K14736]
BMP5 (128077564): bone morphogenetic protein 5 isoform X1 [K04663]
BMP7 (128081025): bone morphogenetic protein 7 [K16621]
128088338: bone morphogenetic protein 8B-like [K16622]
GDF5 (128081082): growth/differentiation factor 5 [K04664]
GDF6 (128090747): growth/differentiation factor 6 [K20012]
GDF7 (128083528): growth/differentiation factor 7 [K20013]
AMH (128090376): muellerian-inhibiting factor [K04665]
IFNG (128073421): interferon gamma [K04687]
THSD4 (128075232): thrombospondin type-1 domain-containing protein 4 [K23377]
FBN1 (128075308): fibrillin-1 isoform X1 [K06825]
LTBP1 (128081093): latent-transforming growth factor beta-binding protein 1 isoform X1 [K19559]
TGFB2 (128081780): transforming growth factor beta-2 proprotein [K13376]
TGFB3 (128086966): transforming growth factor beta-3 proprotein [K13377]
INHBA (128088443): inhibin beta [K04667]
128090507: LOW QUALITY PROTEIN: inhibin beta [K22688]

## Compounds on the reference map, across all species
Fe3+

## Related pathways
MAPK signaling pathway; Cell cycle; Ubiquitin mediated proteolysis; Apoptosis
